Organism: Cedecea neteri. Proteins placed by automatic annotation (unreviewed entries).

Member: glycerol-3-phosphate dehydrogenase [NAD(P)(+)] (EC 1.1.1.94); glycerol-3-phosphate dehydrogenase (NAD(+)) (EC 1.1.1.8). Genes: gpsA (JT31_12085, A0A089Q274)
  sn-glycerol 3-phosphate + NAD(+) = dihydroxyacetone phosphate + NADH + H(+) [RHEA:11092]
  sn-glycerol 3-phosphate + NADP(+) = dihydroxyacetone phosphate + NADPH + H(+) [RHEA:11096]

Pathway: glycerophospholipid metabolism (membrane lipid metabolism) in Cedecea neteri.
